Organism: Enterovibrio norvegicus FF-454. Proteins placed by automatic annotation (unreviewed entries).

Sub-pathway: L-threonine from L-aspartate
Step 1 of 5: aspartate kinase (EC 2.7.2.4). Genes: A1OK_05080 (A0A1E5BXT5)
  L-aspartate + ATP = 4-phospho-L-aspartate + ADP [RHEA:23776]
Step 1 of 5: aspartate kinase (EC 2.7.2.4); homoserine dehydrogenase (EC 1.1.1.3). Genes: A1OK_05510 (A0A1E5BWK5), A1OK_00525 (A0A1E5CFZ2)
  L-aspartate + ATP = 4-phospho-L-aspartate + ADP [RHEA:23776]
  L-homoserine + NAD(+) = L-aspartate 4-semialdehyde + NADH + H(+) [RHEA:15757]
  L-homoserine + NADP(+) = L-aspartate 4-semialdehyde + NADPH + H(+) [RHEA:15761]
Step 2 of 5: aspartate-semialdehyde dehydrogenase (EC 1.2.1.11). Genes: asd (A1OK_21965, A0A1E5C6I7), asd (A1OK_19135, A0A1E5CBA5)
  L-aspartate 4-semialdehyde + phosphate + NADP(+) = 4-phospho-L-aspartate + NADPH + H(+) [RHEA:24284]
Step 4 of 5: homoserine kinase (EC 2.7.1.39). Genes: thrB (A1OK_05505, A0A1E5BWH1)
  L-homoserine + ATP = O-phospho-L-homoserine + ADP + H(+) [RHEA:13985]
Step 5 of 5: threonine synthase (EC 4.2.3.1). Genes: A1OK_05500 (A0A1E5BWF2)
  O-phospho-L-homoserine + H2O = L-threonine + phosphate [RHEA:10840]

Pathway: L-threonine biosynthesis (amino-acid biosynthesis) in Enterovibrio norvegicus FF-454.
